Chorismate biosynthesis in Vibrio caribbeanicus ATCC BAA-2122

Class: Metabolic intermediate biosynthesis. Proteins placed by automatic annotation (unreviewed entries).

Sub-pathway: chorismate from D-erythrose 4-phosphate and phosphoenolpyruvate
Step 1 of 7: 3-deoxy-7-phosphoheptulonate synthase (EC 2.5.1.54). Genes: VIBC2010_10072 (E3BFE9), VIBC2010_02800 (E3BG98), VIBC2010_07419 (E3BJL1)
  D-erythrose 4-phosphate + phosphoenolpyruvate + H2O = 7-phospho-2-dehydro-3-deoxy-D-arabino-heptonate + phosphate [RHEA:14717]
Step 2 of 7: 3-dehydroquinate synthase (EC 4.2.3.4). Genes: aroB (VIBC2010_03532, E3BIQ2)
  7-phospho-2-dehydro-3-deoxy-D-arabino-heptonate = 3-dehydroquinate + phosphate [RHEA:21968]
Step 3 of 7: 3-dehydroquinate dehydratase (EC 4.2.1.10). Genes: aroQ (VIBC2010_19640, E3BP91)
  3-dehydroquinate = 3-dehydroshikimate + H2O [RHEA:21096]
Step 4 of 7: shikimate dehydrogenase (NADP(+)) (EC 1.1.1.25). Genes: aroE (VIBC2010_06779, E3BIL3)
  shikimate + NADP(+) = 3-dehydroshikimate + NADPH + H(+) [RHEA:17737]
Step 5 of 7: shikimate kinase (EC 2.7.1.71). Genes: aroK (VIBC2010_03527, E3BIQ1)
  shikimate + ATP = 3-phosphoshikimate + ADP + H(+) [RHEA:13121]
Step 6 of 7: 3-phosphoshikimate 1-carboxyvinyltransferase (EC 2.5.1.19). Genes: aroA (VIBC2010_16524, E3BQI3)
  3-phosphoshikimate + phosphoenolpyruvate = 5-O-(1-carboxyvinyl)-3-phosphoshikimate + phosphate [RHEA:21256]
Step 7 of 7: chorismate synthase (EC 4.2.3.5). Genes: aroC (VIBC2010_12776, E3BPL6)
  5-O-(1-carboxyvinyl)-3-phosphoshikimate = chorismate + phosphate [RHEA:21020]
